Proline degradation in Salipaludibacillus LMS25

Genome GCF_024362805.1 (Bacilli); 2 of 2 orthologous groups present.

- AdhE, Succinate-semialdehyde dehydrogenase (COG1012; EC 1.2.1.16): MM221_RS03935 (WP_255236944.1, 484 aa), MM221_RS04215 (WP_255236989.1, 475 aa), MM221_RS04385 (WP_255237019.1, 481 aa), MM221_RS12250 (WP_255234603.1, 516 aa), MM221_RS13130 (WP_255234750.1, 489 aa), MM221_RS15360 (WP_255235157.1, 458 aa), MM221_RS20370 (WP_255236044.1, 867 aa)
  (1) succinate semialdehyde + NADP(+) + H2O = succinate + NADPH + 2 H(+). (2) succinate semialdehyde + NAD(+) + H2O = succinate + NADH + 2 H(+)
- PutA, Proline dehydrogenase (COG0506; EC 1.5.5.2): MM221_RS12260 (WP_255234605.1, 301 aa)
  L-proline + a quinone = (S)-1-pyrroline-5-carboxylate + a quinol + H(+)
